Organism: Malus domestica
Source: MapMan bin assignment (PLAZA 5.0)

Genes assigned to this bin (3):
- MD04G1031000
- MD04G1180100
- MD12G1195300

MapMan bin: Enzyme classification > EC_5 isomerases > EC_5.4 intramolecular transferase
Identifier: 50.5.4
Parent bin: Enzyme classification > EC_5 isomerases
